# Bacterial chemotaxis - Desulfomicrobium sp. ZS1
KEGG pathway desu02030
Organism: Desulfomicrobium sp. ZS1 (Prokaryotes > Bacteria > Thermodesulfobacteriota > Desulfomicrobium)
Genes are placed on KEGG's reference pathway by orthology. The organism may not use every step.
Class: Cellular Processes > Cell motility

## Interactions and regulation (reference wiring, genes placed by orthology)
  NLA06_01820 [cheA] group (NLA06_01820 [cheA], NLA06_04505 [cheA], NLA06_06655 [cheA], NLA06_08130 [cheA], NLA06_13205 [cheA], NLA06_08175 [cheA]) activates NLA06_06605 [cheY] group (NLA06_06605 [cheY], NLA06_06650 [cheY], NLA06_08125 [cheY], NLA06_08180 [cheY], NLA06_13200 [cheY], NLA06_17295 [cheY]) and NLA06_00095 [cheB] group (NLA06_00095 [cheB], NLA06_04515 [cheB], NLA06_06600 [cheB], NLA06_02320 [cheBR], NLA06_06680 [cheBR]) by phosphorylation.
  NLA06_00095 [cheB] group activates and inhibits NLA06_00210 [mcp] group (NLA06_00210 [mcp], NLA06_01950 [mcp], NLA06_04595 [mcp], NLA06_05910 [mcp], NLA06_06630 [mcp], NLA06_07215 [mcp], NLA06_07350 [mcp], NLA06_07355 [mcp], NLA06_07535 [mcp], NLA06_07565 [mcp], NLA06_08105 [mcp], NLA06_08145 [mcp], NLA06_08320 [mcp], NLA06_09620 [mcp], NLA06_11640 [mcp], NLA06_11850 [mcp], NLA06_13185 [mcp], NLA06_14250 [mcp]) by demethylation.
  NLA06_00210 [mcp] group activates the complex of NLA06_04510 [cheW] group (NLA06_04510 [cheW], NLA06_04600 [cheW], NLA06_06635 [cheW], NLA06_08110 [cheW], NLA06_09625 [cheW], NLA06_13190 [cheW]) + NLA06_01820 [cheA] group.
  NLA06_06605 [cheY] group acts indirectly on the complex of fliN + fliM + fliG.
  NLA06_06605 [cheY] group dissociates from NLA06_01825 [cheC].
  NLA06_01825 [cheC] binds NLA06_06590 [cheD].
  NLA06_06590 [cheD] activates NLA06_00210 [mcp] group.
  The complex of fliN + fliM + fliG acts indirectly on the complex of motA/NLA06_13615 [motA]/NLA06_14840 [motA] + NLA06_10055 [motB] group (NLA06_10055 [motB], NLA06_13605 [motB], NLA06_13610 [motB], NLA06_14845 [motB]).
  NLA06_00100 [cheR] group (NLA06_00100 [cheR], NLA06_04520 [cheR], NLA06_06595 [cheR], NLA06_06660 [cheR], NLA06_08135 [cheR], NLA06_02320 [cheBR], NLA06_06680 [cheBR]) activates and inhibits NLA06_00210 [mcp] group by methylation.
  NLA06_10535 [cheZ] inhibits NLA06_06605 [cheY] group by dephosphorylation.
  NLA06_03790 [cheX]/NLA06_10000 [cheX]/NLA06_15595 [cheX] inhibits NLA06_06605 [cheY] group by dephosphorylation.
  fliN inhibits NLA06_06605 [cheY] group by dephosphorylation.

## Genes
  NLA06_00210: methyl-accepting chemotaxis protein [K03406]
  NLA06_01950: methyl-accepting chemotaxis protein [K03406]
  NLA06_04595: methyl-accepting chemotaxis protein [K03406]
  NLA06_05910: methyl-accepting chemotaxis protein [K03406]
  NLA06_06630: methyl-accepting chemotaxis protein [K03406]
  NLA06_07215: methyl-accepting chemotaxis protein [K03406]
  NLA06_07350: methyl-accepting chemotaxis protein [K03406]
  NLA06_07355: methyl-accepting chemotaxis protein [K03406]
  NLA06_07535: methyl-accepting chemotaxis protein [K03406]
  NLA06_07565: methyl-accepting chemotaxis protein [K03406]
  NLA06_08105: methyl-accepting chemotaxis protein [K03406]
  NLA06_08145: Cache 3/Cache 2 fusion domain-containing protein [K03406]
  NLA06_08320: methyl-accepting chemotaxis protein [K03406]
  NLA06_09620: methyl-accepting chemotaxis protein [K03406]
  NLA06_11640: methyl-accepting chemotaxis protein [K03406]
  NLA06_11850: methyl-accepting chemotaxis protein [K03406]
  NLA06_13185: methyl-accepting chemotaxis protein [K03406]
  NLA06_14250: methyl-accepting chemotaxis protein [K03406]
  NLA06_01820: chemotaxis protein CheA [K03407; EC 2.7.13.3]
  NLA06_04505: chemotaxis protein CheW [K03407; EC 2.7.13.3]
  NLA06_06655: chemotaxis protein CheA [K03407; EC 2.7.13.3]
  NLA06_08130: chemotaxis protein CheA [K03407; EC 2.7.13.3]
  NLA06_13205: chemotaxis protein CheA [K03407; EC 2.7.13.3]
  NLA06_08175: ATP-binding protein [K03407; EC 2.7.13.3]
  NLA06_04510: chemotaxis protein CheW [K03408]
  NLA06_04600: chemotaxis protein CheW [K03408]
  NLA06_06635: chemotaxis protein CheW [K03408]
  NLA06_08110: chemotaxis protein CheW [K03408]
  NLA06_09625: chemotaxis protein CheW [K03408]
  NLA06_13190: chemotaxis protein CheW [K03408]
  NLA06_06605: response regulator [K03413]
  NLA06_06650: response regulator [K03413]
  NLA06_08125: response regulator [K03413]
  NLA06_08180: response regulator [K03413]
  NLA06_13200: response regulator [K03413]
  NLA06_17295: chemotaxis response regulator CheY [K03413]
  NLA06_01825: chemotaxis protein CheC [K03410]
  NLA06_10535: protein phosphatase CheZ [K03414]
  NLA06_03790: chemotaxis protein CheX [K03409]
  NLA06_10000: chemotaxis protein CheX [K03409]
  NLA06_15595: chemotaxis protein CheX [K03409]
  NLA06_00095: chemotaxis protein CheB [K03412; EC 3.1.1.61, 3.5.1.44]
  NLA06_04515: chemotaxis response regulator protein-glutamate methylesterase [K03412; EC 3.1.1.61, 3.5.1.44]
  NLA06_06600: chemotaxis response regulator protein-glutamate methylesterase [K03412; EC 3.1.1.61, 3.5.1.44]
  NLA06_02320: PAS domain-containing protein [K13924; EC 2.1.1.80, 3.1.1.61]
  NLA06_06680: PAS domain S-box protein [K13924; EC 2.1.1.80, 3.1.1.61]
  NLA06_06590: chemotaxis protein CheD [K03411; EC 3.5.1.44]
  NLA06_00100: protein-glutamate O-methyltransferase CheR [K00575; EC 2.1.1.80]
  NLA06_04520: hypothetical protein [K00575; EC 2.1.1.80]
  NLA06_06595: methyltransferase domain-containing protein [K00575; EC 2.1.1.80]
  NLA06_06660: protein-glutamate O-methyltransferase [K00575; EC 2.1.1.80]
  NLA06_08135: protein-glutamate O-methyltransferase [K00575; EC 2.1.1.80]
  fliG (NLA06_15125): flagellar motor switch protein FliG [K02410]
  fliM (NLA06_13595): flagellar motor switch protein FliM [K02416]
  fliN (NLA06_13590): flagellar motor switch protein FliN [K02417]
  motA (NLA06_10050): flagellar motor stator protein MotA [K02556]
  NLA06_13615: MotA/TolQ/ExbB proton channel family protein [K02556]
  NLA06_14840: MotA/TolQ/ExbB proton channel family protein [K02556]
  NLA06_10055: OmpA family protein [K02557]
  NLA06_13605: flagellar motor protein MotB [K02557]
  NLA06_13610: OmpA family protein [K02557]
  NLA06_14845: OmpA family protein [K02557]
